AGORA2 Coprococcus comes ERR1022354: Valine, leucine, and isoleucine metabolism
Organism: Coprococcus comes ERR1022354
23 reactions and 20 genes.

1. (R)-2,3-Dihydroxy-3-methylpentanoate:NADP+ oxidoreductase, EC 1.1.1.86
   (R)-2,3-Dihydroxy-3-methylpentanoate + NADP+ ⇌ (R)-3-Hydroxy-3-methyl-2-oxopentanoate + H+ + NADPH  (cytosol)
   Genes: ERR1022354.contigs.RAST.CDS.2450

2. (S)-2-Aceto-2-hydroxybutanoate isomerase, EC 1.1.1.86, 5.4.99.3
   (S)-2-Aceto-2-hydroxybutanoate ⇌ (R)-3-Hydroxy-3-methyl-2-oxopentanoate  (cytosol)
   Genes: ERR1022354.contigs.RAST.CDS.2450

3. acyl-CoA dehydrogenase (Isobutiryl-CoA), EC 1.3.8.1
   2 isobutyryl-CoA(4-) + O2 → 2 2-Methylprop-2-enoyl-CoA + 2 H2O  (cytosol)
   Genes: ERR1022354.contigs.RAST.CDS.2955

4. dihydroxy-acid dehydratase (2,3-dihydroxy-3-methylbutanoate), EC 4.2.1.9
   (R)-2,3-Dihydroxy-3-methylbutanoate → 3-methyl-2-oxobutanoate + H2O  (cytosol)
   Genes: ERR1022354.contigs.RAST.CDS.2195 or ERR1022354.contigs.RAST.CDS.1452

5. 3-methyl-2-oxobutanoate synthase, EC 2.3.3.13, 4.1.3.12
   3-Carboxy-3-hydroxy-4-methylpentanoate + CoA + H+ ⇌ 3-methyl-2-oxobutanoate + Acetyl-CoA + H2O  (cytosol)
   Genes: ERR1022354.contigs.RAST.CDS.1058 or ERR1022354.contigs.RAST.CDS.2388 or ERR1022354.contigs.RAST.CDS.2174

6. Valine Transaminase, EC 2.6.1.42, 2.6.1.6
   2-Oxoglutarate + L-valine ⇌ 3-methyl-2-oxobutanoate + L-glutamate  (cytosol)
   Genes: ERR1022354.contigs.RAST.CDS.1695

7. Isoleucine Transaminase, EC 2.6.1.42
   2-Oxoglutarate + L-isoleucine ⇌ 3-methyl-2-oxopentanoate + L-glutamate  (cytosol)
   Genes: ERR1022354.contigs.RAST.CDS.1695

8. 2-oxoisovalerate dehydrogenase (acylating; 3-methyl-2-oxopentanoate), EC 1.2.1.25
   3-methyl-2-oxopentanoate + CoA + NAD+ → 2-methylbutanoyl-CoA(4-) + CO2 + NADH  (cytosol)

9. (S)-2-methylbutanoyl-CoA:oxygen 2,3-oxidoreductase, EC 1.3.8.1
   2 2-methylbutanoyl-CoA(4-) + O2 → 2 2-methylcrotonoyl-CoA(4-) + 2 H2O  (cytosol)
   Genes: ERR1022354.contigs.RAST.CDS.2955

10. Leucine Transaminase, EC 2.6.1.42, 2.6.1.6, 2.6.1.67
   2-Oxoglutarate + L-leucine ⇌ 4-methyl-2-oxopentanoate + L-glutamate  (cytosol)
   Genes: ERR1022354.contigs.RAST.CDS.1695

11. 2-oxoisovalerate dehydrogenase (acylating; 4-methyl-2-oxopentaoate), EC 1.2.1.25
   4-methyl-2-oxopentanoate + CoA + NAD+ ⇌ CO2 + Isovaleryl-CoA + NADH  (cytosol)

12. Dihydroxy-acid dehydratase (2,3-dihydroxy-3-methylpentanoate), EC 4.2.1.9
   (R)-2,3-Dihydroxy-3-methylpentanoate → 3-methyl-2-oxopentanoate + H2O  (cytosol)
   Genes: ERR1022354.contigs.RAST.CDS.2195 or ERR1022354.contigs.RAST.CDS.1452

13. 3 hydroxyisobutyrate dehydrogenase, EC 1.1.1.31
   3-hydroxy-2-methylpropanoate + NAD+ → 2-methyl-3-oxopropanoate + H+ + NADH  (cytosol)
   Genes: ERR1022354.contigs.RAST.CDS.2956

14. 3-isopropylmalate dehydrogenase (EC 1.1.1.85)
   3-Carboxy-2-hydroxy-4-methylpentanoate + NAD+ ⇌ 3-Carboxy-4-methyl-2-oxopentanoate + H+ + NADH  (cytosol)
   Genes: ERR1022354.contigs.RAST.CDS.1451

15. 3-isopropylmalate dehydratase, EC 4.2.1.33
   3-Carboxy-2-hydroxy-4-methylpentanoate ⇌ 2-Isopropylmaleate + H2O  (cytosol)
   Genes: (ERR1022354.contigs.RAST.CDS.171 or ERR1022354.contigs.RAST.CDS.169) or (ERR1022354.contigs.RAST.CDS.170 or ERR1022354.contigs.RAST.CDS.172) or ((ERR1022354.contigs.RAST.CDS.170 or ERR1022354.contigs.RAST.CDS.172) and (ERR1022354.contigs.RAST.CDS.169 or ERR1022354.contigs.RAST.CDS.171))

16. 2-isopropylmalate hydratase, EC 4.2.1.33
   2-Isopropylmaleate + H2O ⇌ 3-Carboxy-3-hydroxy-4-methylpentanoate  (cytosol)
   Genes: (ERR1022354.contigs.RAST.CDS.169 or ERR1022354.contigs.RAST.CDS.171) or (ERR1022354.contigs.RAST.CDS.172 or ERR1022354.contigs.RAST.CDS.170) or ((ERR1022354.contigs.RAST.CDS.170 or ERR1022354.contigs.RAST.CDS.172) and (ERR1022354.contigs.RAST.CDS.169 or ERR1022354.contigs.RAST.CDS.171))

17. ketol-acid reductoisomerase (2,3-dihydroxy-3-methylbutanoate), EC 1.1.1.86
   (R)-2,3-Dihydroxy-3-methylbutanoate + NADP+ ⇌ (S)-2-Acetolactate + H+ + NADPH  (cytosol)
   Genes: ERR1022354.contigs.RAST.CDS.2450

18. 2-Acetolactate pyruvate-lyase (carboxylating), EC 2.2.1.6
   (S)-2-Acetolactate + Thiamine diphosphate ⇌ Hydroxy ethyl Thiamin diphosphate + Pyruvate  (cytosol)
   Genes: (ERR1022354.contigs.RAST.CDS.1696 or ERR1022354.contigs.RAST.CDS.2451) and (ERR1022354.contigs.RAST.CDS.1453 or ERR1022354.contigs.RAST.CDS.1697)

19. (S)-2-Aceto-2-hydroxybutanoate pyruvate-lyase (carboxylating), EC 2.2.1.6
   2-Oxobutanoate + Hydroxy ethyl Thiamin diphosphate ⇌ (S)-2-Aceto-2-hydroxybutanoate + Thiamine diphosphate  (cytosol)
   Genes: (ERR1022354.contigs.RAST.CDS.1453 or ERR1022354.contigs.RAST.CDS.1697) and (ERR1022354.contigs.RAST.CDS.2451 or ERR1022354.contigs.RAST.CDS.1696)

20. pyruvatethiamin diphosphate acetaldehydetransferase, EC 2.2.1.6
   H+ + Pyruvate + Thiamine diphosphate → CO2 + Hydroxy ethyl Thiamin diphosphate  (cytosol)
   Genes: (ERR1022354.contigs.RAST.CDS.1697 or ERR1022354.contigs.RAST.CDS.1453) and (ERR1022354.contigs.RAST.CDS.1696 or ERR1022354.contigs.RAST.CDS.2451)

21. (S)-2-Acetolactate isomerase, EC 5.4.99.3, 1.1.1.86
   (S)-2-Acetolactate ⇌ 2-Oxo-3-hydroxyisovalerate  (cytosol)
   Genes: ERR1022354.contigs.RAST.CDS.2450

22. ketol-acid reductoisomerase (2,3-dihydroxy-3-methylbutanoate), EC 1.1.1.86
   (R)-2,3-Dihydroxy-3-methylbutanoate + NADP+ ⇌ 2-Oxo-3-hydroxyisovalerate + H+ + NADPH  (cytosol)
   Genes: ERR1022354.contigs.RAST.CDS.2450

23. 2-Methylacetyl-CoA thiolase, EC 2.3.1.16
   2-methylacetoacetyl-CoA(4-) + CoA → Acetyl-CoA + Propanoyl-CoA  (cytosol)
   Genes: ERR1022354.contigs.RAST.CDS.2961 or ERR1022354.contigs.RAST.CDS.2958